Pectin degradation in Actinoplanes friuliensis DSM 7358

Class: Glycan metabolism. Proteins placed by automatic annotation (unreviewed entries).

Sub-pathway: 2-dehydro-3-deoxy-D-gluconate from pectin
Step 1 of 5: pectinesterase (EC 3.1.1.11). Genes: AFR_17565 (U5W1K1)
  [(1->4)-alpha-D-galacturonosyl methyl ester](n) + n H2O = [(1->4)-alpha-D-galacturonosyl](n) + n methanol + n H(+) [RHEA:22380]
